Pathway: Naphthalene degradation - Mycoplasma crocodyli
KEGG pathway mcd00626
Organism: Mycoplasma crocodyli (Prokaryotes > Bacteria > Mycoplasmatota > Mycoplasma)
Genes are placed on KEGG's reference pathway by orthology. The organism may not use every step.
Class: Metabolism > Xenobiotics biodegradation and metabolism

[Reactions]
- 1-Hydroxymethylnaphthalene => 1-Naphthaldehyde. 1-Hydroxymethylnaphthalene + NAD+ <=> 1-Naphthaldehyde + NADH + H+ (R06917, EC 1.1.1.1). Catalysed by alcohol dehydrogenase, propanol-preferring: adhT (MCRO_0587).
- (2-Naphthyl)methanol => 2-Naphthaldehyde. (2-Naphthyl)methanol + NAD+ <=> 2-Naphthaldehyde + NADH + H+ (R06927, EC 1.1.1.1). Catalysed by alcohol dehydrogenase, propanol-preferring: adhT.
